Organism: Wolfiporia cocos MD-104 SS10. Proteins placed by automatic annotation (unreviewed entries).

Sub-pathway: (S)-3-hydroxy-3-methylglutaryl-CoA from 3-isovaleryl-CoA
Step 2 of 3: methylcrotonoyl-CoA carboxylase (EC 6.4.1.4). Genes: WOLCODRAFT_69799 (A0A2H3JRA9)
  3-methylbut-2-enoyl-CoA + hydrogencarbonate + ATP = 3-methyl-(2E)-glutaconyl-CoA + ADP + phosphate + H(+) [RHEA:13589]

Pathway: L-leucine degradation (amino-acid degradation) in Wolfiporia cocos MD-104 SS10.
